Carbohydrate-active enzymes of one genome, by CAZy family (locus or protein name [GenBank protein]).
Glycoside Hydrolases (GH) in 7 proteins; GlycosylTransferases (GT) in 19 proteins; Carbohydrate Esterases (CE) in 1 proteins; Carbohydrate-Binding Modules (CBM) in 3 proteins

GH3
  IBX83_00685 (NagZ) [QOG52145.1]
GH23
  IBX83_10955 [QOG51225.1]
  IBX83_05135 [QOG52069.1]
GH23+CBM50+CBM50
  IBX83_03080 [QOG51764.1]
GH102
  IBX83_10455 [QOG52292.1]
GH103
  IBX83_03160 (MltB) [QOG51779.1]
GHnc
  IBX83_08685 [QOG50878.1]
GT2
  IBX83_11060 [QOG51242.1]
  IBX83_06795 [QOG50575.1]
  IBX83_01035 (fragment) [QOG51426.1]
GT4
  IBX83_00450 [QOG51329.1]
  IBX83_06800 [QOG50576.1]
  IBX83_08880 [QOG50908.1]
  IBX83_00445 [QOG51328.1]
  IBX83_10635 [QOG52298.1]
GT9
  IBX83_09835 (WaaC) [QOG51053.1]
  IBX83_04915 (WaaF) [QOG52047.1]
GT19
  IBX83_08995 (LpxB) [QOG52269.1]
GT25
  IBX83_11065 [QOG51243.1]
GT28
  IBX83_07675 (MurG) [QOG50715.1]
GT30
  IBX83_09740 (WaaA) [QOG51035.1]
GT51
  IBX83_08030 (MtgA) [QOG50770.1]
  IBX83_00510 [QOG51341.1]
GT52
  IBX83_05355 (LsT) [QOG52101.1]
GT104
  IBX83_04695 (EarP) [QOG52013.1]
GT119
  IBX83_07680 [QOG52254.1]
CE11
  IBX83_10545 [QOG51167.1]
CBM50
  IBX83_09510 [QOG51003.1]
  IBX83_05225 [QOG52082.1]

Name of this entry: Neisseria gonorrhoeae SW0259.